Pentose and glucuronate interconversion in Paenibacillus pectinilyticus

Class: Carbohydrate metabolism. Proteins placed by automatic annotation (unreviewed entries).

Member: glucuronate isomerase (EC 5.3.1.12). Genes: uxaC (A8709_28445, A0A1C0ZUL9)
  D-glucuronate = D-fructuronate [RHEA:13049]
  aldehydo-D-galacturonate = keto-D-tagaturonate [RHEA:27702]
Member: mannonate dehydratase (EC 4.2.1.8). Genes: uxuA (A8709_25005, A0A1C1A282), A8709_14010 (A0A1C1A3S2)
  D-mannonate = 2-dehydro-3-deoxy-D-gluconate + H2O [RHEA:20097]
